Organism: Sphingomonas panacisoli. Proteins placed by automatic annotation (unreviewed entries).

Sub-pathway: (R)-pantoate from 3-methyl-2-oxobutanoate
Step 1 of 2: 3-methyl-2-oxobutanoate hydroxymethyltransferase (EC 2.1.2.11). Genes: panB (FPZ24_10380, A0A5B8LLA9)
  (6R)-5,10-methylene-5,6,7,8-tetrahydrofolate + 3-methyl-2-oxobutanoate + H2O = 2-dehydropantoate + (6S)-5,6,7,8-tetrahydrofolate [RHEA:11824]

Sub-pathway: (R)-pantothenate from (R)-pantoate and beta-alanine
Step 1 of 1: pantoate--beta-alanine ligase (AMP-forming) (EC 6.3.2.1). Genes: panC (FPZ24_16510, A0A5B8LKZ9)
  (R)-pantoate + beta-alanine + ATP = (R)-pantothenate + AMP + diphosphate + H(+) [RHEA:10912]

Pathway: (R)-pantothenate biosynthesis (cofactor biosynthesis) in Sphingomonas panacisoli.
